Pathway: C5-Branched dibasic acid metabolism - Parabacteroides johnsonii
KEGG pathway pjo00660
Organism: Parabacteroides johnsonii (Prokaryotes > Bacteria > Bacteroidota > Parabacteroides)
Derived from the reference map by orthology, which does not show that the pathway is active here.
Class: Metabolism > Carbohydrate metabolism

## Isoleucine biosynthesis, pyruvate => 2-oxobutanoate (module M00535, complete in this genome)
(1) Pyruvate => (R)-2-Methylmalate. Acetyl-CoA + Pyruvate + H2O <=> (R)-2-Methylmalate + CoA (R07399, EC 2.3.3.21). Catalysed by (R)-citramalate synthase: LK449_13635.
(2) (R)-2-Methylmalate <=> 2-Methylmaleate. (R)-2-Methylmalate <=> 2-Methylmaleate + H2O (R03896, EC 4.2.1.35). Catalysed by 3-isopropylmalate/(R)-2-methylmalate dehydratase large subunit: leuC (LK449_13650); 3-isopropylmalate/(R)-2-methylmalate dehydratase small subunit: leuD (LK449_13645).
(3) 2-Methylmaleate <=> D-erythro-3-Methylmalate. 2-Methylmaleate + H2O <=> D-erythro-3-Methylmalate (R03898, EC 4.2.1.35). Catalysed by 3-isopropylmalate/(R)-2-methylmalate dehydratase large subunit: leuC; 3-isopropylmalate/(R)-2-methylmalate dehydratase small subunit: leuD.
(4) D-erythro-3-Methylmalate <=> 2-Oxobutanoate. 2-Oxobutanoate + CO2 + NADH + H+ <=> D-erythro-3-Methylmalate + NAD+ (R00994, EC 1.1.1.85). Catalysed by 3-isopropylmalate dehydrogenase: leuB (LK449_13625).

## Further reactions
  Pyruvate => (S)-2-Acetolactate. (S)-2-Acetolactate + CO2 <=> 2 Pyruvate (R00226, EC 2.2.1.6). Catalysed by acetolactate synthase I/II/III large subunit: ilvB (LK449_13680); acetolactate synthase I/III small subunit: ilvN (LK449_13675).

## Compounds on the reference map, across all species
Pyruvate; Acetyl-CoA; L-Glutamate; 2-Oxoglutarate; Acetate; Glyoxylate; Propanoyl-CoA; 2-Oxobutanoate; cis-Aconitate; Itaconate; Itaconyl-CoA; 4-Methylene-L-glutamate; (R)-Acetoin; (3S)-Citramalyl-CoA; 4-Methylene-L-glutamine; Mesaconate; 2-Methylmaleate; trans-Aconitate; (R)-2-Methylmalate; (S)-2-Methylmalate; 2-Hydroxyglutarate; Propanoyl phosphate; L-threo-3-Methylaspartate; (S)-2-Acetolactate; L-erythro-3-Methylmalyl-CoA; 2-Methylfumaryl-CoA; L-threo-3-Methylmalate; Methyloxaloacetate; D-threo-3-Methylmalate; D-erythro-3-Methylmalate; Parapyruvate; 4-Hydroxy-4-methylglutamate; 4-Methylene-2-oxoglutarate; 4-Methyl-L-glutamate; 2-Hydroxyparaconate

## Modules complete in this genome
  Isoleucine biosynthesis, pyruvate => 2-oxobutanoate (M00535)

## Related pathways
  Glycolysis / Gluconeogenesis; Citrate cycle (TCA cycle); Alanine, aspartate and glutamate metabolism; Valine, leucine and isoleucine biosynthesis; Pyruvate metabolism; Propanoate metabolism; Nicotinate and nicotinamide metabolism
